Solute transport > carrier-mediated transport > ZIP family > metal cation transporter (IAR)
Oryza sativa Kitaake, MapMan bin assignment (PLAZA 5.0)

Identifier: 24.2.11.3
Parent bin: Solute transport > carrier-mediated transport > ZIP family

Genes assigned to this bin (1):
- OsKitaake08g181400
